A KEGG organism pathway
Organism: Roseovarius indicus (Prokaryotes > Bacteria > Alphaproteobacteria > Roseovarius)
Derived from the reference map by orthology, which does not show that the pathway is active here.

Reactions
Acetyl phosphate <=> Acetate. ATP + Acetate <=> ADP + Acetyl phosphate (R00315, EC 2.7.2.1). Catalysed by acetate kinase: tdcD (RIdsm_00344).
Sulfoacetaldehyde => Acetyl phosphate + Sulfite. Sulfoacetaldehyde + Orthophosphate <=> Acetyl phosphate + Sulfite (R05651, EC 2.3.3.15). Catalysed by sulfoacetaldehyde acetyltransferase: xsc_1 (RIdsm_00343).
Taurine => 5-L-Glutamyl-taurine. (5-L-Glutamyl)-peptide + Taurine <=> Peptide + 5-L-Glutamyl-taurine (R01687, EC 2.3.2.2). Catalysed by gamma-glutamyltranspeptidase / glutathione hydrolase: ywrD_1 (RIdsm_00950), acyI (RIdsm_01092), ywrD_2 (RIdsm_03198), ggt (RIdsm_01917), ywrD_3 (RIdsm_04584).
Taurine + Pyruvate <=> Sulfoacetaldehyde + L-Alanine (R05652, EC 2.6.1.77). Catalysed by taurine-pyruvate aminotransferase: tpa_5 (RIdsm_05064).
L-Alanine <=> Pyruvate. L-Alanine + NAD+ + H2O <=> Pyruvate + Ammonia + NADH + H+ (R00396, EC 1.4.1.1). Catalysed by alanine dehydrogenase: ald_2 (RIdsm_04720).

Name of this pathway: Taurine and hypotaurine metabolism - Roseovarius indicus
KEGG pathway rid00430
Class: Metabolism > Metabolism of other amino acids
